Glutathione biosynthesis in Aspergillus carbonarius ITEM 5010

Class: Sulfur metabolism. Proteins placed by automatic annotation (unreviewed entries).

Sub-pathway: glutathione from L-cysteine and L-glutamate
Step 1 of 2: glutamate--cysteine ligase (EC 6.3.2.2). Genes: ASPCADRAFT_203916 (A0A1R3RZU7), ASPCADRAFT_511941 (A0A1R3S341)
  L-cysteine + L-glutamate + ATP = gamma-L-glutamyl-L-cysteine + ADP + phosphate + H(+) [RHEA:13285]
Step 2 of 2: glutathione synthase (EC 6.3.2.3). Genes: ASPCADRAFT_209921 (A0A1R3RDW5)
  gamma-L-glutamyl-L-cysteine + glycine + ATP = glutathione + ADP + phosphate + H(+) [RHEA:13557]

Not placed at a step:
Other members. Genes: ASPCADRAFT_208762 (A0A1R3RIE1)
